Protein modification > phosphorylation > CMGC protein kinase superfamily > protein kinase (STN)
Malus domestica, MapMan bin assignment (PLAZA 5.0)

Identifier: 18.4.3.8
Parent bin: Protein modification > phosphorylation > CMGC protein kinase superfamily

Genes assigned to this bin (3):
- MD13G1046400
- MD12G1190500
- MD04G1176200
